Organism: Hordeum vulgare subsp. vulgare
Source: BarleyCyc enzyme list, placed on PMN pathways by enzyme name (computationally predicted pathway/genome database)

Reaction steps:
1. chlorophyllide b + phytyl diphosphate + 2 H+ => chlorophyll b + diphosphate (EC 2.5.1.62)
   no enzyme is linked to this step in the database
   follows step 7
2. chlorophyll b + NAD(P)H => 71-hydroxychlorophyll a + NAD(P)+ (EC 1.1.1.294)
   enzyme: chlorophyll b reductase, encoded by HORVU.MOREX.r3.4HG0332930, HORVU.MOREX.r3.3HG0248420
3. 71-hydroxychlorophyll a + 2 reduced ferredoxin [iron-sulfur] cluster + 2 H+ => chlorophyll a + 2 oxidized ferredoxin [iron-sulfur] cluster + H2O (EC 1.17.7.2)
   no enzyme is linked to this step in the database
4. chlorophyll a + diphosphate => chlorophyllide a + phytyl diphosphate + H+ (EC 2.5.1.62)
   enzyme: chlorophyll synthetase, encoded by HORVU.MOREX.r3.1HG0061750
5. chlorophyllide a + dioxygen + NADPH + H+ => 71-hydroxychlorophyllide a + H2O + NADP+ (EC 1.13.12.14)
   no enzyme is linked to this step in the database
6. 71-hydroxychlorophyllide a + dioxygen + NADPH + H+ => 71-dihydroxychlorophyllide a + H2O + NADP+ (EC 1.13.12.14)
   no enzyme is linked to this step in the database
7. 71-dihydroxychlorophyllide a => chlorophyllide b + H2O (spontaneous)

Genes (3): HORVU.MOREX.r3.4HG0332930, HORVU.MOREX.r3.3HG0248420, HORVU.MOREX.r3.1HG0061750

Pathway name: chlorophyll cycle

Identifier: PWY-5068
Synonyms: chlorophyll b biosynthesis
Pathway class: Chlorophyll a Biosynthesis
Linked pathways: chlorophyll a -> chlorophyll a degradation I; phytyl diphosphate -> phytyl diphosphate biosynthesis; chlorophyllide a -> 3,8-divinyl-chlorophyllide a biosynthesis I (aerobic, light-dependent)
Evidence in the reference record: computational
References: PMID 9770552

Summary (from the reference record of this pathway):
General Information: Chlorophyll a (Chla) and chlorophyll b (Chlb) are the light harvesting pigments that function to capture photons and transfer them to the reaction centers. Chla and Chlb share the same structure except for the side chain at C-7 which is a methyl group in Chla and a formyl group in Chlb. Whereas the biosynthesis of Chla has been widely reported (see chlorophyll a biosynthesis I and chlorophyll a biosynthesis II), that of Chlb has been more elusive. Although it has long been known that Chla appears before Chlb when chlorophyll synthesis begins, little was known of the formation of the formyl group of Chlb. The discovery of the chlorophyllide a oxidase (CAO) showed that this enzyme was sufficient for the transition of a- to b-type chlorophyll pigments [PMID 10758481, 10468639]. The subsequent reduction of Chlb, back to Chla (and its hydrolysis to chlorophyllide a) suggested the existence of a cyclic pathway for chlorophylls interconversion [PMID 8576141, 16228557].
